L-leucine biosynthesis in Effusibacillus lacus

Class: Amino-acid biosynthesis. Proteins placed by automatic annotation (unreviewed entries).

Sub-pathway: L-leucine from 3-methyl-2-oxobutanoate
Step 1 of 4: 2-isopropylmalate synthase (EC 2.3.3.13). Genes: leuA (EFBL_3158, A0A292YRE0)
  3-methyl-2-oxobutanoate + acetyl-CoA + H2O = (2S)-2-isopropylmalate + CoA + H(+) [RHEA:21524]
Step 2 of 4: 3-isopropylmalate dehydratase (EC 4.2.1.33). Genes: leuD (EFBL_0553, A0A292YJ57), leuC (EFBL_0554, A0A292YKD5)
  (2R,3S)-3-isopropylmalate = (2S)-2-isopropylmalate [RHEA:32287]
Step 3 of 4: 3-isopropylmalate dehydrogenase (EC 1.1.1.85). Genes: leuB (EFBL_3157, A0A292YNH4)
  (2R,3S)-3-isopropylmalate + NAD(+) = 4-methyl-2-oxopentanoate + CO2 + NADH [RHEA:32271]
Step 4 of 4: branched-chain-amino-acid transaminase (EC 2.6.1.42). Genes: ilvE (EFBL_3162, A0A292YRU1)
  L-leucine + 2-oxoglutarate = 4-methyl-2-oxopentanoate + L-glutamate [RHEA:18321]
  L-isoleucine + 2-oxoglutarate = (S)-3-methyl-2-oxopentanoate + L-glutamate [RHEA:24801]
  L-valine + 2-oxoglutarate = 3-methyl-2-oxobutanoate + L-glutamate [RHEA:24813]
